A KEGG organism pathway
Organism: Clostridium intestinale (Prokaryotes > Bacteria > Clostridia > Clostridium)
The steps and any description are KEGG's general ones. This genome's genes are matched to them by orthology.
Only part of this genome's gene assignments is listed here.

## Genes
- flgB (HZF06_16895): flagellar basal-body rod protein FlgB [K02387]
- flgC (HZF06_16890): flagellar basal-body rod protein FlgC [K02388]
- flgG (HZF06_16760): flagellar basal-body rod protein FlgF [K02391]
- flgG (HZF06_16755): flagellar basal-body rod protein FlgG [K02392]
- flgK (HZF06_17020): flagellar hook-associated protein 1 [K02396]
- flgL (HZF06_17015): flagellar hook-associated protein 3 FlgL [K02397]
- flhA (HZF06_16795): flagellar biosynthesis protein FlhA [K02400]
- HZF06_16900: flagellin [K02406]
- fliD (HZF06_16985): flagellar hook-associated protein 2 [K02407]
- fliE (HZF06_16885): flagellar hook-basal body complex protein FliE [K02408]
- fliF (HZF06_16880): flagellar M-ring protein FliF [K02409]
- fliG (HZF06_16875): flagellar motor switch protein FliG [K02410]
- HZF06_16870: flagellar biosynthesis protein [K02411]
- fliI (HZF06_16865): flagellum-specific ATP synthase [K02412; EC 7.4.2.8]
- fliJ (HZF06_16860): flagellar protein FliJ [K02413]
- fliM (HZF06_17040): flagellar motor switch protein FliM [K02416]
- fliY (HZF06_17035): flagellar motor switch protein FliN [K02417]
- fliP (HZF06_16810): flagellar biosynthesis protein FliP [K02419]
- fliQ (HZF06_16805): flagellar biosynthesis protein FliQ [K02420]
- fliS (HZF06_16990): flagellar secretion chaperone FliS [K02422]
- HZF06_02315: amino acid ABC transporter substrate-binding protein [K02424]
- motA (HZF06_07190): flagellar motor stator protein MotA [K02556]
- HZF06_16830: motility protein A [K02556]
- HZF06_07195: OmpA family protein [K02557]
- HZF06_16825: OmpA family protein [K02557]
- rpoD (HZF06_16375): RNA polymerase primary sigma factor [K03086]

Name of this pathway: Flagellar assembly - Clostridium intestinale
KEGG pathway cint02040
Class: Cellular Processes > Cell motility
